One subsystem of YL32 (AGStecher/OMM12-Resource), a genome-scale metabolic model of Enterocloster clostridioformis: 7 reactions and 3 genes.

- H2O + L-Cysteine => H+ + Pyruvate + NH3 + H2S in the cytosol. L-Cysteine hydrogen-sulfide-lyase (deaminating; pyruvate-forming) (EC 4.4.1.1, 4.2.1.15), encoded by QQQ98225_1 or QQR00340_1 or QQR01681_1.
- H2O + L-Cystine <=> Pyruvate + NH3 + Thiocysteine in the cytosol. L-Cystine L-Cysteine-lyase (deaminating) (EC 4.4.1.1, 4.2.1.15), encoded by QQQ98225_1 or QQR00340_1 or QQR01681_1.
- H2O + Cystathionine => Pyruvate + NH3 + Homocysteine in the cytosol. Cystathionine L-homocysteine-lyase (deaminating) (EC 4.4.1.13, 4.4.1.6, 4.4.1.8), encoded by QQQ98225_1.
- H2O + Selenocystathionine => Pyruvate + NH3 + Selenohomocysteine in the cytosol. Selenocystathionine L-homocysteine-lyase (deaminating) (EC 4.4.1.13, 4.4.1.6, 4.4.1.8), encoded by QQQ98225_1.
- H2O + H+ + S-Alkyl-L-cysteine => Pyruvate + NH3 + Alkyl thiol in the cytosol. S-Alkyl-L-cysteine alkylthiol-lyase (deaminating) (EC 4.4.1.13, 4.4.1.6, 4.4.1.8), encoded by QQQ98225_1.
- H2O + H+ + S-Aryl-L-cysteine => Pyruvate + NH3 + RSH in the cytosol. RS-CH2-CH(NH3+)COO- thiol-lyase (deaminating) (EC 4.4.1.13, 4.4.1.6, 4.4.1.8), encoded by QQQ98225_1.
- H2O + (2R)-2-azaniumyl-4-{[(2R)-2-azaniumyl-2-carboxylatoethyl]sulfanyl}butanoate => Pyruvate + NH3 + Homocysteine in the cytosol. L-cystathionine L-homocysteine-lyase (deaminating; pyruvate-forming) (EC 4.4.1.13, 4.4.1.6, 4.4.1.8), encoded by QQQ98225_1.

Subsystem: glucosinolate biosynthesis from hexahomomethionine